Organism: Mus musculus (translated from human by orthology)
Evidence: text mining, prediction, high-throughput screens or automatic expansion of pathway diagrams; not curated as such by hand

Text-mined or predicted regulation:
Transcription factors without a cited paper, each regulates transcription of [this gene product]: Ctcf [PAZAR, ReMap, DoRothEA confidence B]; Egr1, Ets1, Fos, Hnf4a, Mitf, Sox2 [PAZAR, DoRothEA confidence D]; Foxa1 [HOCOMOCO, JASPAR, PAZAR, DoRothEA confidence C]; Mafg [HOCOMOCO, JASPAR, ReMap, DoRothEA confidence C]; Meis2, Satb1, Six2, Zeb2, Zzz3 [ReMap, DoRothEA confidence D]; Znf263 [HOCOMOCO, PAZAR, DoRothEA confidence C]

Target: Dchs2
Identifier: A0A0A6YW72